MYBBP1A: predicted functional interactions
Reactome functional interaction network. Organism: Homo sapiens.

MYBBP1A has a predicted functional interaction (classifier score) with BOP1 (0.97), BRIX1 (0.94), CDC5L (0.93), CHD3 (0.88), CHD4 (0.91), CLN5 (0.94), DDX24 (0.89), DDX27 (0.91), DDX31 (0.89), DDX54 (0.96), DDX56 (0.91), DHX30 (0.90), DHX37 (0.89), DKC1 (0.95), EBNA1BP2 (0.89), EED (0.91), EFTUD2 (0.88), FBL (0.88), FTSJ3 (0.97), GNL2 (0.89), GRWD1 (0.91), GTPBP4 (0.96), HBP1 (0.89), HNRNPC (0.93), HNRNPU (0.88), HP1BP3 (0.88), HSPA8 (0.93), IFI16 (0.88), KLF15 (0.93), KRR1 (0.89), LYAR (0.95), MED19 (0.89), NDN (0.89), NIP7 (0.96), NOP10 (0.89), NOP2 (0.98), NOP56 (0.94), NOP58 (0.92), NPM1 (0.89), NR4A1 (0.91), NSD2 (0.90), PAK1IP1 (0.93), PELP1 (0.92), PES1 (0.92), PPP1CC (0.93), PSPC1 (0.89), PTEN (0.91), RBM28 (0.89), RNF2 (0.91), RPF1 (0.89), RPL6 (0.97), RPL7A (0.96), RPLP0 (0.93), RPS15 (0.89), RRP1B (0.96), RRP7A (0.88), RRP8 (0.91), RRS1 (0.96), RSL1D1 (0.96), SBDS (0.89), SFPQ (0.93), SURF6 (0.89), TARDBP (0.88), TRIM28 (0.95), TTF1 (0.89), UBTF (0.94), USP36 (0.93), WDR5 (0.92), XRCC6 (0.93), YBX1 (0.88), ZBTB7A (0.94), ZNF746 (0.92).